Multi-process regulation > Programmed Cell Death (PCD) system > PCD regulatory protein (NSL1)
Tarenaya hassleriana, MapMan bin assignment (PLAZA 5.0)

Identifier: 27.2.12
Parent bin: Multi-process regulation > Programmed Cell Death (PCD) system

Genes assigned to this bin (1):
- THA.LOC104820564
